Organism: Candidatus Jettenia caeni. Proteins placed by automatic annotation (unreviewed entries).

Sub-pathway: L-valine from pyruvate
Step 1 of 4: acetolactate synthase (EC 2.2.1.6). Genes: KSU1_D0624 (I3IQD8), KSU1_D1033 (I3IRJ7)
  2 pyruvate + H(+) = (2S)-2-acetolactate + CO2 [RHEA:25249]
Step 2 of 4: ketol-acid reductoisomerase (NADP(+)) (EC 1.1.1.86); ketol-acid reductoisomerase [NAD(P)(+)] (EC 1.1.1.383). Genes: ilvC (KSU1_D0623, I3IQD7)
  (2R)-2,3-dihydroxy-3-methylbutanoate + NADP(+) = (2S)-2-acetolactate + NADPH + H(+) [RHEA:22068]
  (2R,3R)-2,3-dihydroxy-3-methylpentanoate + NADP(+) = (S)-2-ethyl-2-hydroxy-3-oxobutanoate + NADPH + H(+) [RHEA:13493]
Step 3 of 4: dihydroxy-acid dehydratase (EC 4.2.1.9). Genes: ilvD (KSU1_B0542, I3II54)
  (2R,3R)-2,3-dihydroxy-3-methylpentanoate = (S)-3-methyl-2-oxopentanoate + H2O [RHEA:27694]
  (2R)-2,3-dihydroxy-3-methylbutanoate = 3-methyl-2-oxobutanoate + H2O [RHEA:24809]
Step 4 of 4: branched-chain-amino-acid transaminase (EC 2.6.1.42). Genes: ilvE (KSU1_D0649, I3IQG3)
  L-leucine + 2-oxoglutarate = 4-methyl-2-oxopentanoate + L-glutamate [RHEA:18321]
  L-isoleucine + 2-oxoglutarate = (S)-3-methyl-2-oxopentanoate + L-glutamate [RHEA:24801]
  L-valine + 2-oxoglutarate = 3-methyl-2-oxobutanoate + L-glutamate [RHEA:24813]

Pathway: L-valine biosynthesis (amino-acid biosynthesis) in Candidatus Jettenia caeni.
